Organism: Danio rerio

Ligands in cell-cell communication lists:
1. ncam1a: listed by CellChatDB; NCAM signalling; cell-cell contact; KEGG: mmu04514
2. ncam1b: listed by CellChatDB; NCAM signalling; cell-cell contact; KEGG: mmu04514

Receptor: zgc:152904